Pentose and glucuronate interconversions in Roseburia inulinivorans ERR1203941
Subsystem of AGORA2 Roseburia inulinivorans ERR1203941, a genome-scale metabolic model of Roseburia inulinivorans ERR1203941, version 2.01. It holds 9 reactions and 13 genes.

1. L-arabinitol:NADP oxidoreductase (ABTOXy), EC 1.1.1.21
   L-arabinitol + NADP+ ⇌ L-arabinose + H+ + NADPH  (cytosol)
   Genes: ERR1203941.contigs.RAST.CDS.3023 or ERR1203941.contigs.RAST.CDS.2176

2. glucuronate isomerase (D-glucuronate) (GUI1), EC 5.3.1.12
   D-glucuronate ⇌ D-Fructuronate  (cytosol)
   Genes: ERR1203941.contigs.RAST.CDS.1583 or ERR1203941.contigs.RAST.CDS.3103

3. Mannonate oxidoreductase (MANAO), EC 1.1.1.57
   D-Mannonate + NAD+ ⇌ D-Fructuronate + H+ + NADH  (cytosol)
   Genes: ERR1203941.contigs.RAST.CDS.3767 or ERR1203941.contigs.RAST.CDS.212

4. glucuronate isomerase (D-galacturonate) (GUI2), EC 5.3.1.12
   D-Galacturonate ⇌ D-Tagaturonate  (cytosol)
   Genes: ERR1203941.contigs.RAST.CDS.3103 or ERR1203941.contigs.RAST.CDS.1583

5. tagaturonate reductase (TAGURr), EC 1.1.1.58
   D-Altronate + NAD+ ⇌ H+ + NADH + D-Tagaturonate  (cytosol)
   Genes: ERR1203941.contigs.RAST.CDS.1077

6. D-mannonate hydrolyase (MNNH), EC 4.2.1.8
   D-Mannonate → 2-Dehydro-3-deoxy-D-gluconate + H2O  (cytosol)
   Genes: ERR1203941.contigs.RAST.CDS.213 or ERR1203941.contigs.RAST.CDS.3766

7. 2-dehydro-3-deoxygluconokinase (DDGLK), EC 2.7.1.178, 2.7.1.45
   2-Dehydro-3-deoxy-D-gluconate + ATP → 2-Dehydro-3-deoxy-D-gluconate 6-phosphate + ADP + H+  (cytosol)
   Genes: ERR1203941.contigs.RAST.CDS.1209 or ERR1203941.contigs.RAST.CDS.1210

8. Rhamnulokinase (RMK2), EC 2.7.1.5
   ATP + L-xylulose ⇌ ADP + H+ + L-Xylulose 1-phosphate  (cytosol)
   Genes: ERR1203941.contigs.RAST.CDS.513 or ERR1203941.contigs.RAST.CDS.2857

9. xylose isomerase (XYLI1), EC 5.3.1.5
   aldehydo-D-xylose ⇌ D-xylulose  (cytosol)

Genes: ERR1203941.contigs.RAST.CDS.3023, ERR1203941.contigs.RAST.CDS.2176, ERR1203941.contigs.RAST.CDS.1209, ERR1203941.contigs.RAST.CDS.1210, ERR1203941.contigs.RAST.CDS.1583, ERR1203941.contigs.RAST.CDS.3103, ERR1203941.contigs.RAST.CDS.3767, ERR1203941.contigs.RAST.CDS.212, ERR1203941.contigs.RAST.CDS.213, ERR1203941.contigs.RAST.CDS.3766, ERR1203941.contigs.RAST.CDS.513, ERR1203941.contigs.RAST.CDS.2857, ERR1203941.contigs.RAST.CDS.1077